Organism: Physcomitrium patens
Source: MapMan bin assignment (PLAZA 5.0)

Genes assigned to this bin (5):
LOC112280560, LOC112288072, LOC112291634, LOC112292231, LOC112294855

MapMan bin: Amino acid metabolism > degradation > branched-chain amino acid > branched-chain aminotransferase (BCAT)
Identifier: 4.2.7.1
Parent bin: Amino acid metabolism > degradation > branched-chain amino acid
